Secondary metabolism > terpenoids > mevalonate pathway > 3-hydroxy-3-methylglutaryl-CoA synthase
Triticum turgidum, MapMan bin assignment (PLAZA 5.0)

Identifier: 9.1.1.2
Parent bin: Secondary metabolism > terpenoids > mevalonate pathway

Genes assigned to this bin (4):
TRITD4Bv1G196570, TRITD5Av1G247410, TRITD7Av1G110760, TRITD7Bv1G082490
